Organism: Homo sapiens
Evidence: text mining, prediction, high-throughput screens or automatic expansion of pathway diagrams; not curated as such by hand

Text-mined or predicted regulation:
- Transcription factors without a cited paper, each regulates transcription of [this gene product]: CEBPA, CTCF, FOXA1, GATA2, GATA3, HNF4A, MITF, TAL1, TFAP2C [PAZAR, DoRothEA confidence D]

Target: KTN1-AS1
Identifier: Q86SY8
Protein name: Putative uncharacterized protein KTN1-AS1